lupeol biosynthesis

Organism: Arabidopsis lyrata
Source: AlyrataCyc enzyme list, placed on PMN pathways by enzyme name (computationally predicted pathway/genome database)

Identifier: PWY-112
Pathway class: Triterpenoid Biosynthesis
Evidence in the reference record: experimental
References: PMID 10930257, 9883589

Summary (from the reference record of this pathway):
General Information: Thousands of nonsteroidal triterpenes have been identified and, in spite of their elusive functions, the ubiquity of these compounds among higher plants implies that they are essential. Lupeol is a pentacyclic triterpene present in plants but not fungi and animals. Lupeol displays anti-inflammatory properties when administered to rats, yet, unlike other non-steroidal anti-inflammatory drugs, had no antinociceptive, anti-pyretic and ulcerogenic actions [PMID 11378285]. Lupeol was also reported to be involved in apoptosis [PMID 14719056]. Key Notes on the Enzymes: Lupeol is synthesized by oxidosqualene cyclases from oxidosqualene. These enzymes catalyze the cyclization, rearrangement and deprotonation of oxidosqualene to simultaneously form a variety of triterpene compounds in varying amounts. The first lupeol synthase identified from Arabidopsis thaliana was thus shown to catalyze the formation of -not only- lupeol but lupan-3β,20-diol, β-amyrin, germanicol, taraxasterol and Ψ-taraxasterol [PMID 10930257].

Reaction steps:
1. (3S)-2,3-epoxy-2,3-dihydrosqualene => lupeol (EC 5.4.99.41; RXN-111)
   enzyme: lupeol synthase, encoded by AL1033U10010, AL1033U10020, AL2G39420, AL2G25240, AL2G38900, AL2G26090, AL2G24750, AL2G38880, AL2G38860, AL2G39410

Genes (10): AL1033U10010, AL1033U10020, AL2G39420, AL2G25240, AL2G38900, AL2G26090, AL2G24750, AL2G38880, AL2G38860, AL2G39410
